A KEGG organism pathway
Organism: Kribbella flavida (Prokaryotes > Bacteria > Actinomycetota > Kribbella)
Projected from a reference pathway through KEGG orthologs, so not all of it need apply to this organism.

[Genes]
Kfla_3689: L-carnitine dehydratase/bile acid-inducible protein F [K01796; EC 5.1.99.4]
Kfla_2368: Phytanoyl-CoA dioxygenase [K00477; EC 1.14.11.18]
Kfla_5005: Phytanoyl-CoA dioxygenase [K00477; EC 1.14.11.18]
Kfla_5893: Phytanoyl-CoA dioxygenase [K00477; EC 1.14.11.18]
Kfla_6493: acyl-CoA oxidase domain protein [K00232; EC 1.3.3.6]
Kfla_2400: AMP-dependent synthetase and ligase [K01897; EC 6.2.1.3]
Kfla_2816: AMP-dependent synthetase and ligase [K01897; EC 6.2.1.3]
Kfla_6379: AMP-dependent synthetase and ligase [K01897; EC 6.2.1.3]
Kfla_5339: NAD(+) diphosphatase [K03426; EC 3.6.1.22]
Kfla_0026: Alkylglycerone-phosphate synthase [K00803; EC 2.5.1.26]
Kfla_3038: HAD-superfamily subfamily IB hydrolase, TIGR01490 [K13356; EC 1.2.1.84]
Kfla_2239: D-aspartate oxidase [K00273; EC 1.4.3.3]
Kfla_5015: D-aspartate oxidase [K00273; EC 1.4.3.3]
Kfla_1537: isocitrate dehydrogenase, NADP-dependent [K00031; EC 1.1.1.42]
Kfla_0141: pyruvate carboxyltransferase [K01640; EC 4.1.3.4]
Kfla_0413: Catalase [K03781; EC 1.11.1.6]
Kfla_5825: Superoxide dismutase [K04564; EC 1.15.1.1]

This pathway is Peroxisome - Kribbella flavida.
KEGG pathway kfl04146
Class: Cellular Processes > Transport and catabolism

Peroxisomes are essential organelles that play a key role in redox signalling and lipid homeostasis. They contribute to many crucial metabolic processes such as fatty acid oxidation, biosynthesis of ether lipids and free radical detoxification. The biogenesis of peroxisomes starts with the early peroxins PEX3, PEX16 and PEX19 and proceeds via several steps. The import of membrane proteins into peroxisomes needs PEX19 for recognition, targeting and insertion via docking at PEX3. Matrix proteins in the cytosol are recognized by peroxisomal targeting signals (PTS) and transported to the docking complex at the peroxisomal membrane. Peroxisomes' deficiencies lead to severe and often fatal inherited peroxisomal disorders (PD). PDs are usually classified in two groups. The first group is disorders of peroxisome biogenesis which include Zellweger syndrome, and the second group is single peroxisomal enzyme deficiencies.
